Fatty acid biosynthesis in Ruminiclostridium cellulolyticum H10

Class: Lipid metabolism. Proteins placed by automatic annotation (unreviewed entries).

Member: beta-ketoacyl-[acyl-carrier-protein] synthase III (EC 2.3.1.180); branched-chain beta-ketoacyl-[acyl-carrier-protein] synthase (EC 2.3.1.300). Genes: fabH (Ccel_0682, B8I7Q5)
  malonyl-[ACP] + acetyl-CoA + H(+) = 3-oxobutanoyl-[ACP] + CO2 + CoA [RHEA:12080]
  2-methylpropanoyl-CoA + malonyl-[ACP] + H(+) = 4-methyl-3-oxopentanoyl-[ACP] + CO2 + CoA [RHEA:42268]
  3-methylbutanoyl-CoA + malonyl-[ACP] + H(+) = 5-methyl-3-oxohexanoyl-[ACP] + CO2 + CoA [RHEA:42272]
  (2S)-2-methylbutanoyl-CoA + malonyl-[ACP] + H(+) = (4S)-4-methyl-3-oxohexanoyl-[ACP] + CO2 + CoA [RHEA:42276]
Member: 3-oxoacyl-[acyl-carrier-protein] reductase (EC 1.1.1.100). Genes: Ccel_0684 (B8I7Q7)
  a (3R)-hydroxyacyl-[ACP] + NADP(+) = a 3-oxoacyl-[ACP] + NADPH + H(+) [RHEA:17397]
Member: beta-ketoacyl-[acyl-carrier-protein] synthase I (EC 2.3.1.41); beta-ketoacyl-[acyl-carrier-protein] synthase II (EC 2.3.1.179). Genes: Ccel_0686 (B8I7Q9)
  a fatty acyl-[ACP] + malonyl-[ACP] + H(+) = a 3-oxoacyl-[ACP] + holo-[ACP] + CO2 [RHEA:22836]
  (9Z)-hexadecenoyl-[ACP] + malonyl-[ACP] + H(+) = 3-oxo-(11Z)-octadecenoyl-[ACP] + holo-[ACP] + CO2 [RHEA:55040]
Other members. Genes: acpP (Ccel_0685, B8I7Q8), Ccel_0933 (B8I8R6)
